starch biosynthesis

Organism: Oryza nivara
Source: OnivaraCyc enzyme list, placed on PMN pathways by enzyme name (computationally predicted pathway/genome database)

Reactions in order:
1. β-D-fructofuranose 6-phosphate <=> α-D-glucose 6-phosphate (EC 5.3.1.9; PGLUCISOM-RXN)
   enzyme: glucose-6-phosphate isomerase, encoded by ONIVA06G11360, ONIVA09G13730, ONIVA08G20270, ONIVA03G37510
2. D-glucopyranose 6-phosphate <=> α-D-glucopyranose 1-phosphate (EC 5.4.2.2; PHOSPHOGLUCMUT-RXN)
   enzyme: phosphoglucomutase, encoded by ONIVA10G04380, ONIVA03G33050, ONIVA03G29420, ONIVA07G10610
3. H+ + α-D-glucopyranose 1-phosphate + ATP => ADP-α-D-glucose + diphosphate (EC 2.7.7.27; GLUC1PADENYLTRANS-RXN)
   enzyme: glucose-1-phosphate adenylyltransferase, encoded by ONIVA05G29110, ONIVA01G26690, ONIVA04G29180, ONIVA09G04670, ONIVA03G34930, ONIVA07G07390
4. ADP-α-D-glucose + a (1→4)-α-D-glucan => ADP + a (1→4)-α-D-glucan (EC 2.4.1.21; GLYCOGENSYN-RXN)
   enzyme: glycogen synthase, encoded by ONIVA06G20230, ONIVA06G09520, ONIVA01G33370, ONIVA06G04720, ONIVA01G32390, ONIVA05G24550, ONIVA02G10690, ONIVA04G24880, ONIVA10G10320, ONIVA08G05260, ONIVA01G13220, ONIVA07G07300, ONIVA02G39070
5. a (1→4)-α-D-glucan => a (1,6)-α-D-glucosyl-(1,4)-α-glucan (EC 2.4.1.18; RXN-14371)
   enzyme: 1,4-alpha-glucan branching enzyme, encoded by ONIVA06G17630, ONIVA02G20920, ONIVA04G09640, ONIVA06G30960
6. n (1,6)-α-D-glucosyl-(1,4)-α-glucan + n H2O => n maltooligosaccharide + n (1,6)-α-D-glucosyl-(1,4)-α-glucan (EC 3.2.1.68; RXN-14380)
   enzyme: Isoamylase, encoded by ONIVA01G02600, ONIVA05G15810, ONIVA09G13950
7. n (1,6)-α-D-glucosyl-(1,4)-α-glucan => n amylopectin (RXN-14374; location: chloroplast stroma)
   no enzyme is linked to this step in the database
8. ADP-α-D-glucose + n (1→4)-α-D-glucan => ADP + n α-amylose (EC 2.4.1.242; RXN-14378)
   no enzyme is linked to this step in the database
   follows step 4
9. n α-amylose => n amylopectin (EC 2.4.1.18; RXN-14372)
   no enzyme is linked to this step in the database
10. n amylopectin + α-amylose => n starch (RXN-14373)
   no enzyme is linked to this step in the database
   follows step 8, 7

Genes (34): ONIVA06G11360, ONIVA09G13730, ONIVA08G20270, ONIVA03G37510, ONIVA10G04380, ONIVA03G33050, ONIVA03G29420, ONIVA07G10610, ONIVA05G29110, ONIVA01G26690, ONIVA04G29180, ONIVA09G04670, ONIVA03G34930, ONIVA07G07390, ONIVA06G20230, ONIVA06G09520, ONIVA01G33370, ONIVA06G04720, ONIVA01G32390, ONIVA05G24550, ONIVA02G10690, ONIVA04G24880, ONIVA10G10320, ONIVA08G05260, ONIVA01G13220, ONIVA07G07300, ONIVA02G39070, ONIVA06G17630, ONIVA02G20920, ONIVA04G09640, ONIVA06G30960, ONIVA01G02600, ONIVA05G15810, ONIVA09G13950

Identifier: PWY-622
Pathway class: Glycogen and Starch Biosynthesis
Part of: superpathway of sucrose and starch metabolism I (non-photosynthetic tissue)
Linked pathways: 3-phospho-D-glycerate -> Calvin-Benson-Bassham cycle; β-D-fructofuranose 6-phosphate -> Calvin-Benson-Bassham cycle; starch -> starch degradation II
Expected taxonomic range: Rhodophyta; Cyanobacteriota; Viridiplantae
Evidence in the reference record: experimental
References: PMID 10929100, 18400487, 23393426, 18815382, 11208806, 21185717, 12239416

Summary (from the reference record of this pathway):
General Background Glycogen and starch, megadalton-sized glucose polymers, are the major reservoir of readily available energy and carbon compounds in most living organisms, ranging from archaea, eubacteria and yeasts, up to higher eukaryotes including plants and animals. Only parasites seem to lack enzymes for the metabolism of these compounds [PMID 12175798]. The linkages between the glucose units in glycogen are comprised of approximately 90% α-1,4 linkages, with the remainder being α-1,6 branch glucosyl linkages. The average chain length is about 12 to 14 glucose units. T he structure of starch in higher plants differs from that of glycogen in animals and bacteria in that amylopectin, a major component of starch, has a highly organized structure designated as tandem-cluster structure, in which the structural unit clusters are tandem-linked to form amylopectin molecules. The tandem-cluster structure of amylopectin is considered to be synthesized by concerted reactions catalyzed by three classes of enzymes, i.e. starch synthase, starch branching enzyme and starch debranching enzyme, each of which is composed of multiple isozymes having different contribution to the cluster structure. In contrast, it is generally accepted that glycogen can be synthesized by a single form of glycogen synthase and glycogen branching enzyme in animals and bacteria. Glycogen and starch synthases are classified in two large and distinct famillies: the mammalian and yeast enzymes utilize UDP-α-D-glucose as the glucosyl group donor (see glycogen biosynthesis), while bacterial and plant enzymes prefer ADP-α-D-glucose (see glycogen biosynthesis I (from ADP-D-Glucose) and starch biosynthesis). It has been reported that cyanobacteria synthesize glycogen while red algae produce floridean-starch with structure that is intermediate between starch and glycogen, and that green algae accumulate amylopectin-like polysaccharides. However, some cyanobacteria have distinct α-polyglucans (which were designated as semi-amylopectin), making them a transition point between glycogen and starch biosynthesis [PMID 15695453]. About This Pathway Starch is an α-glucan. Its counter part in animals is glycogen. There are two types of starch: amylose and amylopectin. Amylose contains up to several thousand α-glucosyl units linked almost exclusively in α(1->4) linkage with very few branches of α(1->6) linkage. Amylose accounts for 30% of starch. Amylopectin, on the other hand is a much more branched molecule and contains up to several million glucosyl residues. Amylopectin accounts for 70% of starch. Starch is synthesized in plastids, including chloroplasts in photosynthetic tissues and amyloplasts in non-photosynthetic tissues such as seeds, roots, and tubers. Starch synthesized in chloroplasts of photosynthetic tissues is degraded to hexoses during the dark period. The derived hexoses are exported to the cytosol and used in sucrose synthesis. But the majority of hexoses derived from starch degradation are converted to triose phosphate which is then transported to the cytosol for sucrose synthesis. Sucrose can be readily transported to non-photosynthetic tissues to support plant growth or for starch synthesis in amyloplasts. The starch biosynthesis pathway depicted here includes both chloroplast and amyloplast pathways. The starting point for chloroplast pathway is fructose-6-phosphate, a product of photosynthetic carbon fixation. The starting point for amyloplast pathway is glucose-1-phosphate, a product of sucrose degradation. Studies from potato, pea, and maize indicate that glucose-6-phosphate, in addition to glucose-1-phosphate, can be imported into the amyloplast and can serve as the starting point for starch biosynthesis [PMID 10929100].
